1848904.3 (emmamglass/ProbioticsAndWomensHealth): Glutathione metabolism
Organism: Capnocytophaga stomatis
5 reactions and 9 genes.
The model file names no subsystems; reactions are grouped by the subsystem or pathway that their identifiers have in BiGG, VMH, KEGG or MetaCyc, so a group may be only a fragment of its pathway.
The model names genes by KEGG entries, such as csto:CGC58_03875. These are probably homologs, not this organism's own genes.

1. Isocitrate Dehydrogenase (Nadp+), EC 1.1.1.42
   NADP + Isocitrate → NADPH + CO2 + 2-Oxoglutarate  (cytosol)
   Genes: csto:CGC58_03875

2. Cytosol Aminopeptidase, EC 3.4.11.1, 3.4.11.2, 3.4.11.23
   R-S-Cysteinylglycine + H2O ⇌ R-S-Alanine + Glycine  (cytosol)
   Genes: csto:CGC58_08315 or aman:B6F84_01455 or csto:CGC58_08995 or csto:CGC58_10450 or nco:AAW31_09975 or nur:ATY38_14835

3. L-cysteinylglycine dipeptidase, EC 3.4.11.1, 3.4.11.2, 3.4.11.23
   Cys-Gly + H2O ⇌ L-Cysteine + Glycine  (cytosol)
   Genes: csto:CGC58_08315 or aman:B6F84_01455 or csto:CGC58_08995 or csto:CGC58_10450 or nco:AAW31_09975 or nur:ATY38_14835

4. S-adenosylmethioninamine:cadaverine 3-aminopropyltransferase, EC 2.5.1.16
   Cadaverine + S-Adenosylmethioninamine ⇌ Aminopropylcadaverine + H+ + 5-Methylthioadenosine  (cytosol)
   Genes: csto:CGC58_05910

5. GLUTATHIONE PEROXIDASE 6, EC 1.11.1.9
   H2O2 + 2 GSH → 2 H2O + Oxidized glutathione  (cytosol)
   Genes: csto:CGC58_09510

Genes: csto:CGC58_03875, csto:CGC58_08315, aman:B6F84_01455, csto:CGC58_08995, csto:CGC58_10450, nco:AAW31_09975, nur:ATY38_14835, csto:CGC58_05910, csto:CGC58_09510